A KEGG organism pathway
Organism: Campylobacter showae (Prokaryotes > Bacteria > Campylobacterota > Campylobacter)
The steps and any description are KEGG's general ones. This genome's genes are matched to them by orthology.

Reactions
* (Z)-But-2-ene-1,2,3-tricarboxylate <=> (2S,3R)-3-Hydroxybutane-1,2,3-tricarboxylate. (2S,3R)-3-Hydroxybutane-1,2,3-tricarboxylate <=> (Z)-But-2-ene-1,2,3-tricarboxylate + H2O (R04425, EC 4.2.1.99). Catalysed by aconitate hydratase 2 / 2-methylisocitrate dehydratase: acnB (CSHOW_1065).
* Propanoyl phosphate <=> Propanoyl-CoA. Propanoyl-CoA + Orthophosphate <=> Propanoyl phosphate + CoA (R00921, EC 2.3.1.8). Catalysed by phosphate acetyltransferase: pta (CSHOW_0999).
* Propanoate <=> Propanoyl phosphate. ATP + Propanoate <=> ADP + Propanoyl phosphate (R01353, EC 2.7.2.1). Catalysed by acetate kinase: ackA (CSHOW_0998).
* Acetyl-CoA => Malonyl-CoA. ATP + Acetyl-CoA + HCO3- <=> ADP + Orthophosphate + Malonyl-CoA (R00742, EC 6.4.1.2). Catalysed by acetyl-CoA carboxylase, biotin carboxylase subunit: accC (CSHOW_1819); acetyl-CoA carboxylase carboxyl transferase subunit alpha: accA (CSHOW_1641); acetyl-CoA carboxylase carboxyl transferase subunit beta: accD (CSHOW_0377); acetyl-CoA carboxylase biotin carboxyl carrier protein: accB (CSHOW_1820).

Compounds on the reference map, across all species
Acetyl-CoA; Oxaloacetate; Succinate; Thiamin diphosphate; Malonyl-CoA; Succinyl-CoA; beta-Alanine; Propanoyl-CoA; 2-Oxobutanoate; Glycerone phosphate; Propanoate; (S)-Lactate; 3-Oxopropanoate; (S)-Lactaldehyde; Propanal; Acrylic acid; Methylglyoxal; Propane-1,2-diol; (S)-Methylmalonyl-CoA; Propynoate; Lactoyl-CoA; Propenoyl-CoA; 3-Hydroxypropanoate; (R)-Methylmalonyl-CoA; Methylmalonate; 2-Methylcitrate; beta-Alanyl-CoA; Propanoyl phosphate; (Z)-But-2-ene-1,2,3-tricarboxylate; (2S,3R)-3-Hydroxybutane-1,2,3-tricarboxylate; Hydroxyacetone; 3-Hydroxypropionyl-CoA; Propane-1-ol; Propionyladenylate; 2-Hydroxybutanoic acid; 3-Oxopropionyl-CoA; (S)-Methylmalonate semialdehyde; Enzyme N6-(lipoyl)lysine; Enzyme N6-(dihydrolipoyl)lysine; 2-(alpha-Hydroxypropyl)thiamine diphosphate; Enzyme N6-(S-propyldihydrolipoyl)lysine; 2-Methyl-trans-aconitate

Name of this pathway: Propanoate metabolism - Campylobacter showae
KEGG pathway csho00640
Class: Metabolism > Carbohydrate metabolism

Related pathways
* Glycolysis / Gluconeogenesis; Citrate cycle (TCA cycle); Glycine, serine and threonine metabolism; Cysteine and methionine metabolism; Valine, leucine and isoleucine degradation; beta-Alanine metabolism; Pyruvate metabolism; C5-Branched dibasic acid metabolism; Pantothenate and CoA biosynthesis
